# Avpr1a
Organism: Mus musculus (translated from human by orthology)
Identifier: Q62463
Protein name: Vasopressin V1a receptor

Regulation collected from pathway and interaction resources:
Avp (Vasopressin-neurophysin 2-copeptin) activates Avpr1a [CellChatDB, CellPhoneDB, CellTalkDB, EMBRACE, Fantom5, Guide2Pharma, HPMR, HPRD, ICELLNET, KEGG, Ramilowski2015, Wang, connectomeDB2020, iTALK, scConnect; PMID 10519430, 10780976, 10866830, 12446593, 15084136, 1560825, 8106369, 9264324, 9322919, 9334232, 9459574, 9864265, 9884074, 10858434]
Oxt (Oxytocin-neurophysin 1) activates Avpr1a [CellPhoneDB, CellTalkDB, EMBRACE, Fantom5, Guide2Pharma, ICELLNET, Ramilowski2015, connectomeDB2020, iTALK, scConnect; PMID 10519430, 12660315, 8106369, 9264324, 9322919, 9334232, 9459574, 9884074, 30737392]
Cxcl12 (Stromal cell-derived factor 1) acts on Avpr1a [CellTalkDB; PMID 29386406]
Grk5 (G protein-coupled receptor kinase 5) acts on Avpr1a [HPRD, PhosphoPoint; PMID 10858434]
Prkca acts on Avpr1a [HPRD, PhosphoPoint; PMID 10858434]
Vip acts on Avpr1a [CellTalkDB; PMID 32103204]
Signalling regulators without a cited paper, each activates Avpr1a: Atf6b, Gna13 [KEGG]